Nucleotide Salvage Pathway in Loktanella tamlensis DSM 26879
Subsystem of EMBL GEMs Loktanella tamlensis DSM 26879, a genome-scale metabolic model of Loktanella tamlensis DSM 26879. It holds 91 reactions and 49 genes.
The model file names no subsystems; reactions are grouped by the subsystem or pathway that their identifiers have in BiGG, VMH, KEGG or MetaCyc, so a group may be only a fragment of its pathway.

reaction | equation | compartment | EC | gene rule | PMID
23PDE2pp: 2',3'-cyclic-nucleotide phosphodiesterase (UMP) (periplasm) | 2',3'-Cyclic UMP + H2O => 3'-UMP + H+ | periplasm | 3.1.4.16 | WP_090198853.1 | -
3NTD2pp: 3'-nucleotidase (UMP) (periplasm) | 3'-UMP + H2O => Phosphate + Uridine | periplasm | 3.1.3.6 | WP_090198853.1 | -
23PDE4pp: 2',3'-cyclic-nucleotide phosphodiesterase (CMP) (periplasm) | 2',3'-Cyclic CMP + H2O => 3'-cmp + H+ | periplasm | 3.1.4.16 | WP_090198853.1 | -
3NTD4pp: 3'-nucleotidase (CMP) (periplasm) | 3'-cmp + H2O => Cytidine + Phosphate | periplasm | 3.1.3.6 | WP_090198853.1 | -
23PDE7pp: 2',3'-cyclic-nucleotide phosphodiesterase (AMP) (periplasm) | 2',3'-Cyclic AMP + H2O => 3'-AMP + H+ | periplasm | 3.1.4.16 | WP_090198853.1 | -
3NTD7pp: 3'-nucleotidase (AMP) (periplasm) | 3'-AMP + H2O => Adenosine + Phosphate | periplasm | 3.1.3.6 | WP_090198853.1 | -
23PDE9pp: 2',3'-cyclic-nucleotide phosphodiesterase (GMP) (periplasm) | 2',3'-Cyclic GMP + H2O => 3'-GMP + H+ | periplasm | 3.1.4.16 | WP_090198853.1 | -
3NTD9pp: 3'-nucleotidase (GMP) (periplasm) | 3'-GMP + H2O => Guanosine + Phosphate | periplasm | 3.1.3.6 | WP_090198853.1 | -
ADK1: Adenylate kinase | AMP + ATP <=> 2 ADP | cytosol | 2.7.4.3 | WP_090194867.1 | -
ADK3: Adentylate kinase (GTP) | AMP + GTP <=> ADP + GDP | cytosol | 2.7.4.4 | WP_090194867.1 | -
AMPN: AMP nucleosidase | AMP + H2O => Adenine + Alpha-D-Ribose 5-phosphate | cytosol | 3.2.2.4 | WP_090201053.1 | -
ADD: Adenine deaminase | Adenine + H+ + H2O => Hypoxanthine + Ammonium | cytosol | 3.5.4.2 | WP_090201055.1 | -
HXAND: Hypoxanthine dehydrogenase | H2O + Hypoxanthine + Nicotinamide adenine dinucleotide => H+ + Nicotinamide adenine dinucleotide - reduced + Xanthine | cytosol | 1.17.1.4 | WP_090197226.1 or (WP_090195391.1 and WP_090195394.1) | -
PUNP7: Purine-nucleoside phosphorylase (Xanthosine) | Phosphate + Xanthosine <=> Alpha-D-Ribose 1-phosphate + Xanthine | cytosol | 2.4.2.1 | WP_090199982.1 or WP_090199998.1 | -
PUNP1: Purine-nucleoside phosphorylase (Adenosine) | Adenosine + Phosphate <=> Adenine + Alpha-D-Ribose 1-phosphate | cytosol | 2.4.2.1 | WP_090199982.1 or WP_090199998.1 | -
ADPT: Adenine phosphoribosyltransferase | Adenine + 5-Phospho-alpha-D-ribose 1-diphosphate => AMP + Diphosphate | cytosol | 2.4.2.8 | WP_090195679.1 | -
PUNP2: Purine-nucleoside phosphorylase (Deoxyadenosine) | Deoxyadenosine + Phosphate <=> 2-Deoxy-D-ribose 1-phosphate + Adenine | cytosol | 2.4.2.1 | WP_090199982.1 or WP_090199998.1 | -
DURIPP: Deoxyuridine phosphorylase | Deoxyuridine + Phosphate <=> 2-Deoxy-D-ribose 1-phosphate + Uracil | cytosol | 2.4.2.4 | WP_090199480.1 or WP_090199982.1 | -
PUNP4: Purine-nucleoside phosphorylase (Deoxyguanosine) | Deoxyguanosine + Phosphate <=> 2-Deoxy-D-ribose 1-phosphate + Guanine | cytosol | 2.4.2.4 | WP_090199982.1 or WP_090199998.1 | -
PUNP6: Purine-nucleoside phosphorylase (Deoxyinosine) | Deoxyinosine + Phosphate <=> 2-Deoxy-D-ribose 1-phosphate + Hypoxanthine | cytosol | 2.4.2.4 | WP_090199982.1 or WP_090199998.1 | -
TMDPP: Thymidine phosphorylase | Phosphate + Thymidine <=> 2-Deoxy-D-ribose 1-phosphate + Thymine | cytosol | 2.4.2.4 | WP_090199480.1 | -
HXPRT: Hypoxanthine phosphoribosyltransferase (Hypoxanthine) | Hypoxanthine + 5-Phospho-alpha-D-ribose 1-diphosphate => IMP + Diphosphate | cytosol | 2.4.2.8 | WP_090197487.1 or WP_090198219.1 | -
PUNP5: Purine-nucleoside phosphorylase (Inosine) | Inosine + Phosphate <=> Hypoxanthine + Alpha-D-Ribose 1-phosphate | cytosol | 2.4.2.15 | WP_090199982.1 or WP_090199998.1 | -
PUNP3: Purine-nucleoside phosphorylase (Guanosine) | Guanosine + Phosphate <=> Guanine + Alpha-D-Ribose 1-phosphate | cytosol | 2.4.2.15 | WP_090199982.1 or WP_090199998.1 | -
GUAD: Guanine deaminase | Guanine + H+ + H2O => Ammonium + Xanthine | cytosol | 3.5.4.3 | WP_090196347.1 | -
XAND: Xanthine dehydrogenase | H2O + Nicotinamide adenine dinucleotide + Xanthine => H+ + Nicotinamide adenine dinucleotide - reduced + Urate | cytosol | 1.17.1.4 | WP_090197226.1 or (WP_090195391.1 and WP_090195394.1) | -
XPPT: Xanthine phosphoribosyltransferase | 5-Phospho-alpha-D-ribose 1-diphosphate + Xanthine => Diphosphate + Xanthosine 5'-phosphate | cytosol | 2.4.2.8 | WP_090197487.1 | -
NTD10: 5'-nucleotidase (XMP) | H2O + Xanthosine 5'-phosphate => Phosphate + Xanthosine | cytosol | 3.1.3.5 | WP_090198853.1 | -
XTSNH: Xanthosine hydrolase | H2O + Xanthosine => D-Ribose + Xanthine | cytosol | 3.2.2.1 | WP_090198714.1 | -
GUAPRT: Guanine phosphoribosyltransferase | Guanine + 5-Phospho-alpha-D-ribose 1-diphosphate => GMP + Diphosphate | cytosol | 2.4.2.8 | WP_090197487.1 or WP_090198219.1 | -
GK1: Guanylate kinase (GMP:ATP) | ATP + GMP <=> ADP + GDP | cytosol | 2.7.4.8 | WP_090198148.1 | -
NTD9: 5'-nucleotidase (GMP) | GMP + H2O => Guanosine + Phosphate | cytosol | 3.1.3.5 | WP_090198853.1 | -
UPPRT: Uracil phosphoribosyltransferase | 5-Phospho-alpha-D-ribose 1-diphosphate + Uracil => Diphosphate + UMP | cytosol | 2.4.2.9 | WP_090199474.1 | -
NTD2: 5'-nucleotidase (UMP) | H2O + UMP => Phosphate + Uridine | cytosol | 3.1.3.5 | WP_090198853.1 | -
UMPK: UMP kinase | ATP + UMP <=> ADP + UDP | cytosol | 2.7.4.4 | WP_090198275.1 or WP_090199497.1 | -
ATPHs: ATP amine hydrolysis (spontaneous) | ATP + H+ + H2O => ITP + Ammonium | cytosol | 3.5.4.18 | none (spontaneous) | -
ADK4: Adentylate kinase (ITP) | AMP + ITP <=> ADP + IDP | cytosol | - | WP_090194867.1 | -
NTP10: Nucleoside-triphosphatase (ITP) | H2O + ITP => H+ + IDP + Phosphate | cytosol | 3.6.1.5 | WP_090200565.1 | -
NTPP9: Nucleoside triphosphate pyrophosphorylase (itp) | H2O + ITP => H+ + IMP + Diphosphate | cytosol | 3.6.1.8 | WP_090201108.1 | -
CSND: Cytosine deaminase | Cytosine + H+ + H2O => Ammonium + Uracil | cytosol | 3.5.4.1 | WP_090196310.1 or WP_090200958.1 | -
CYTK1: Cytidylate kinase (CMP) | ATP + CMP <=> ADP + CDP | cytosol | 2.7.4.25 | WP_090198275.1 or WP_090199497.1 | -
NDPK3: Nucleoside-diphosphate kinase (ATP:CDP) | ATP + CDP <=> ADP + CTP | cytosol | 2.7.4.6 | WP_090194867.1 or WP_090198518.1 | -
NTP5: Nucleoside-triphosphatase (CTP) | CTP + H2O => CDP + H+ + Phosphate | cytosol | 3.6.1.5 | WP_090200565.1 | -
RNDR3: Ribonucleoside-diphosphate reductase (CDP) | CDP + Reduced thioredoxin => DCDP + H2O + Oxidized thioredoxin | cytosol | 1.17.4.1 | WP_090195431.1 or WP_090197495.1 or WP_090201075.1 or WP_090201443.1 | -
CYTK2: Cytidylate kinase (dCMP) | ATP + DCMP <=> ADP + DCDP | cytosol | 2.7.4.25 | WP_090198275.1 or WP_090199497.1 | -
NDPK7: Nucleoside-diphosphate kinase (ATP:dCDP) | ATP + DCDP <=> ADP + DCTP | cytosol | 2.7.4.6 | WP_090194867.1 or WP_090198518.1 | -
NTPP3: Nucleoside triphosphate pyrophosphorylase (dctp) | DCTP + H2O => DCMP + H+ + Diphosphate | cytosol | 3.6.1.65 | WP_090198567.1 or WP_090201210.1 or WP_090201440.1 | -
NTD3: 5'-nucleotidase (dCMP) | DCMP + H2O => Deoxycytidine + Phosphate | cytosol | 3.1.3.89 | WP_090198853.1 | -
DCYTD: Deoxycytidine deaminase | Deoxycytidine + H+ + H2O => Deoxyuridine + Ammonium | cytosol | 3.5.4.5 | WP_090199482.1 | -
DURIK1: Deoxyuridine kinase (ATP:Deoxyuridine) | ATP + Deoxyuridine => ADP + DUMP + H+ | cytosol | 2.7.1.21 | WP_090196014.1 or WP_090200231.1 | -
NTD1: 5'-nucleotidase (dUMP) | DUMP + H2O => Deoxyuridine + Phosphate | cytosol | 3.1.3.89 | WP_090198853.1 | -
TMDS: Thymidylate synthase | DUMP + 5,10-Methylenetetrahydrofolate => 7,8-Dihydrofolate + DTMP | cytosol | 2.1.1.45 | WP_090200575.1 | -
DTMPK: DTMP kinase | ATP + DTMP <=> ADP + DTDP | cytosol | 2.7.4.9 | WP_090199168.1 | -
NDPK4: Nucleoside-diphosphate kinase (ATP:dTDP) | ATP + DTDP <=> ADP + DTTP | cytosol | 2.7.4.6 | WP_090194867.1 or WP_090198518.1 | -
NTPP7: Nucleoside triphosphate pyrophosphorylase (dttp) | DTTP + H2O => DTMP + H+ + Diphosphate | cytosol | 3.6.1.19 | WP_090198567.1 | -
NTD5: 5'-nucleotidase (dTMP) | DTMP + H2O => Phosphate + Thymidine | cytosol | 3.1.3.89 | WP_090198853.1 | -
TMDK1: Thymidine kinase (ATP:thymidine) | ATP + Thymidine => ADP + DTMP + H+ | cytosol | 2.7.1.21 | WP_090196014.1 or WP_090200231.1 | -
URIDK2r: Uridylate kinase (dUMP) | ATP + DUMP <=> ADP + DUDP | cytosol | 2.7.4.9 | WP_090198275.1 | -
NDPK6: Nucleoside-diphosphate kinase (ATP:dUDP) | ATP + DUDP <=> ADP + DUTP | cytosol | 2.7.4.6 | WP_090194867.1 or WP_090198518.1 | -
DUTPDP: DUTP diphosphatase | DUTP + H2O => DUMP + H+ + Diphosphate | cytosol | 3.6.1.23 | WP_090199944.1 | -
NTPP4: Nucleoside triphosphate pyrophosphorylase (ctp) | CTP + H2O => CMP + H+ + Diphosphate | cytosol | 3.6.1.8 | WP_090198567.1 or WP_090201210.1 or WP_090201440.1 | -
DGUNC: Diguanylate cyclase | 2 GTP => 2 Diphosphate + Cyclic diguanosine monophosphate | cytosol | - | WP_090195883.1 or WP_090195886.1 or WP_090197705.1 or WP_090197811.1 or WP_090198699.1 or WP_090200294.1 or WP_090201245.1 or WP_090201737.1 | -
GTPHs: GTP amine hydrolysis (spontaneous) | GTP + H+ + H2O => Ammonium + XTP | cytosol | - | none (spontaneous) | -
NTPP11: Nucleoside triphosphate pyrophosphorylase (xtp) | H2O + XTP => H+ + Diphosphate + Xanthosine 5'-phosphate | cytosol | 3.6.1.66 | WP_090201108.1 | -
LDGUNPD: Linear diguanylate phosphodiesterase | H2O + 5-Phosphoguanylyl(3->5)guanosine => 2 GMP + H+ | cytosol | - | - | -
NDPK1: Nucleoside-diphosphate kinase (ATP:GDP) | ATP + GDP <=> ADP + GTP | cytosol | 2.7.4.6 | WP_090194867.1 or WP_090198518.1 | -
NDPK2: Nucleoside-diphosphate kinase (ATP:UDP) | ATP + UDP <=> ADP + UTP | cytosol | 2.7.4.6 | WP_090194867.1 or WP_090198518.1 | -
NTPP8: Nucleoside triphosphate pyrophosphorylase (utp) | H2O + UTP => H+ + Diphosphate + UMP | cytosol | 3.6.1.8 | WP_090198567.1 | -
NNATr: Nicotinate-nucleotide adenylyltransferase | ATP + H+ + Nicotinate D-ribonucleotide <=> Deamino-NAD+ + Diphosphate | cytosol | 2.7.7.18 | WP_090199913.1 | -
NTD4: 5'-nucleotidase (CMP) | CMP + H2O => Cytidine + Phosphate | cytosol | 3.1.3.91 | WP_090198853.1 | -
CYTD: Cytidine deaminase | Cytidine + H+ + H2O => Ammonium + Uridine | cytosol | 3.5.4.5 | WP_090199482.1 | -
NTD7: 5'-nucleotidase (AMP) | AMP + H2O => Adenosine + Phosphate | cytosol | 3.1.3.5 | WP_090198853.1 | -
ADA: Adenosine deaminase | Adenosine + H+ + H2O => Inosine + Ammonium | cytosol | 3.5.4.4 | WP_090199476.1 | -
INSH: Inosine hydrolase | H2O + Inosine => Hypoxanthine + D-Ribose | cytosol | 3.2.2.8 | WP_090198714.1 | -
ADNK1: Adenosine kinase | Adenosine + ATP => ADP + AMP + H+ | cytosol | 2.7.1.74 | WP_090194867.1 | -
NTP3: Nucleoside-triphosphatase (GTP) | GTP + H2O => GDP + H+ + Phosphate | cytosol | 3.6.5.6 | WP_090200565.1 | -
NTPP2: Nucleoside triphosphate pyrophosphorylase (gtp) | GTP + H2O => GMP + H+ + Diphosphate | cytosol | 3.6.1.8 | WP_090198567.1 or WP_090201210.1 | -
NTPP6: Nucleoside triphosphate pyrophosphorylase (atp) | ATP + H2O => AMP + H+ + Diphosphate | cytosol | 3.6.1.8 | WP_090198567.1 | -
RNDR1: Ribonucleoside-diphosphate reductase (ADP) | ADP + Reduced thioredoxin => DADP + H2O + Oxidized thioredoxin | cytosol | 1.17.4.1 | WP_090195431.1 or WP_090197495.1 or WP_090201075.1 or WP_090201443.1 | -
DADK: Deoxyadenylate kinase | ATP + DAMP <=> ADP + DADP | cytosol | 2.7.4.3 | WP_090194867.1 or WP_090201139.1 | -
NDPK8: Nucleoside-diphosphate kinase (ATP:dADP) | ATP + DADP <=> ADP + DATP | cytosol | 2.7.4.6 | WP_090194867.1 or WP_090198518.1 | -
NTPP5: Nucleoside triphosphate pyrophosphorylase (datp) | DATP + H2O => DAMP + H+ + Diphosphate | cytosol | 3.6.1.19 | WP_090198567.1 | -
NTD6: 5'-nucleotidase (dAMP) | DAMP + H2O => Deoxyadenosine + Phosphate | cytosol | 3.1.3.89 | WP_090198853.1 | -
DADA: Deoxyadenosine deaminase | Deoxyadenosine + H+ + H2O => Deoxyinosine + Ammonium | cytosol | 3.5.4.4 | WP_090199476.1 | -
RNDR2: Ribonucleoside-diphosphate reductase (GDP) | GDP + Reduced thioredoxin => DGDP + H2O + Oxidized thioredoxin | cytosol | 1.17.4.1 | WP_090195431.1 or WP_090197495.1 or WP_090201075.1 or WP_090201443.1 | -
DGK1: Deoxyguanylate kinase (dGMP:ATP) | ATP + DGMP <=> ADP + DGDP | cytosol | 2.7.4.8 | WP_090198148.1 | -
NDPK5: Nucleoside-diphosphate kinase (ATP:dGDP) | ATP + DGDP <=> ADP + DGTP | cytosol | 2.7.4.6 | WP_090194867.1 or WP_090198518.1 | -
NTPP1: Nucleoside triphosphate pyrophosphorylase (dgtp) | DGTP + H2O => DGMP + H+ + Diphosphate | cytosol | 3.6.1.19 | WP_090198567.1 or WP_090201210.1 | -
NTD8: 5'-nucleotidase (dGMP) | DGMP + H2O => Deoxyguanosine + Phosphate | cytosol | 3.1.3.89 | WP_090198853.1 | -
NTPTP1: Nucleoside triphosphate tripolyhydrolase | DGTP + H2O => Deoxyguanosine + Inorganic triphosphate | cytosol | 3.1.5.1 | WP_090198624.1 | -
RNDR4: Ribonucleoside-diphosphate reductase (UDP) | Reduced thioredoxin + UDP => DUDP + H2O + Oxidized thioredoxin | cytosol | 1.17.4.1 | WP_090195431.1 or WP_090197495.1 or WP_090201075.1 or WP_090201443.1 | -

Genes: WP_090198853.1, WP_090199476.1, WP_090201055.1, WP_090194867.1, WP_090195679.1, WP_090201053.1, WP_090196310.1, WP_090200958.1, WP_090199482.1, WP_090198275.1, WP_090199497.1, WP_090201139.1, WP_090198148.1, WP_090195883.1, WP_090195886.1, WP_090197705.1, WP_090197811.1, WP_090198699.1, WP_090200294.1, WP_090201245.1, WP_090201737.1, WP_090199168.1, WP_090196014.1, WP_090200231.1, WP_090199480.1, WP_090199982.1, WP_090199944.1, WP_090196347.1, WP_090197487.1, WP_090198219.1, WP_090197226.1, WP_090195391.1, WP_090195394.1, WP_090198714.1, WP_090198518.1, WP_090199913.1, WP_090200565.1, WP_090198567.1, WP_090201210.1, WP_090201108.1, WP_090201440.1, WP_090198624.1, WP_090199998.1, WP_090195431.1, WP_090197495.1, WP_090201075.1, WP_090201443.1, WP_090200575.1, WP_090199474.1